One subsystem of AGORA2 Alistipes indistinctus YIT 12060, a genome-scale metabolic model of Alistipes indistinctus YIT 12060, version 2.01: 29 reactions and 21 genes.

reaction | equation | compartment | EC | gene rule | PMID
4-amino-4-deoxychorismate synthase | chorismate + L-glutamine → 4-amino-4-deoxychorismate + L-glutamate | cytosol | 2.6.1.85 | 742725.3.1750_21.peg | -
4-aminobenzoate synthase | 4-amino-4-deoxychorismate → 4-Aminobenzoate + H+ + Pyruvate | cytosol | 4.1.3.38 | 742725.3.peg.1750 | -
dihydropteroate synthase | 2-Amino-4-hydroxy-6-hydroxymethyl-7,8-dihydropteridine + 4-Aminobenzoate → Dihydropteroate + H2O | cytosol | 2.5.1.15 | g.27472.CDS.1350 | -
dihydrofolate synthase | ATP + Dihydropteroate + L-glutamate → ADP + 7,8-Dihydrofolate + H+ + phosphate | cytosol | 6.3.2.12 | 742725.3.1084_11_19.peg | -
dihydrofolate reductase | 7,8-Dihydrofolate + NADP+ ⇌ Folate + NADPH | cytosol | 1.5.1.3 | g.27472.CDS.306 | -
Dihydrofolate Reductase | 7,8-Dihydrofolate + H+ + NADPH ⇌ NADP+ + 5,6,7,8-Tetrahydrofolate | cytosol | 1.5.1.3 | 742725.3.226_12.peg | -
Folylpolyglutamate Synthetase | ATP + 4 L-glutamate + 5,6,7,8-Tetrahydrofolate → pentaglutamyl folate (THF) + ADP + 3 H2O + H+ + phosphate | cytosol | 6.3.2.17 | 742725.3.peg.1084 | -
TetrahydrofolateL-glutamate gamma-ligase (ADP-forming) | ATP + L-glutamate + 5,6,7,8-Tetrahydrofolate → ADP + H+ + phosphate + Tetrahydrofolyl-[Glu](2) | cytosol | 6.3.2.17 | 742725.3.1084_11_19.peg | -
Glutamate formiminotransferase (EC 2.1.2.5) @ Glutamate formyltransferase | 5-Formiminotetrahydrofolate + L-glutamate ⇌ N-Formimidoyl-L-glutamate + H+ + 5,6,7,8-Tetrahydrofolate | cytosol | 2.1.2.5 | g.27472.CDS.1959 | -
Glycine Cleavage System | Glycine + NAD+ + 5,6,7,8-Tetrahydrofolate → CO2 + 5,10-Methylenetetrahydrofolate + NADH + Ammonium | cytosol | 2.1.2.10 | g.27472.CDS.585 | -
Methylenetetrahydrofolate Dehydrogenase (NADP) | 5,10-Methylenetetrahydrofolate + NADP+ ⇌ 5,10-Methenyltetrahydrofolate + NADPH | cytosol | 1.5.1.5 | g.27472.CDS.1347 and g.27472.CDS.1347 | -
aminomethyltransferase | 5-formyltetrahydrofolate(2-) + H+ ⇌ H2O + 5,10-Methenyltetrahydrofolate | cytosol | - | g.27472.CDS.585 | -
Methenyltetrahydrofolate Cyclohydrolase | H2O + 5,10-Methenyltetrahydrofolate ⇌ 10-Formyltetrahydrofolate + H+ | cytosol | 3.5.4.9 | g.27472.CDS.1347 and g.27472.CDS.1347 | -
Folylpolyglutamate Synthetase (10Fthf) | 10-Formyltetrahydrofolate + ATP + 4 L-glutamate → 10-formyltetrahydrofolate-[Glu](5) + ADP + 3 H2O + H+ + phosphate | cytosol | 6.3.2.17 | g.27472.CDS.1737 and g.27472.CDS.1737 | -
dihydropteroate synthase | 4-Aminobenzoate + 6-hydroxymethyl-dihydropterin pyrophosphate → Dihydropteroate + Diphosphate | cytosol | 2.5.1.15 | 742725.3.peg.1533 | -
dihydropteroate synthase | 2-Amino-4-hydroxy-6-hydroxymethyl-7,8-dihydropteridine diphosphate + 4-Aminobenzoate → Dihydropteroate + Diphosphate | cytosol | 2.5.1.15 | 742725.3.1533.peg | -
alkaline phosphatase (Dihydroneopterin) | 7,8-dihydroneopterin 3-triphosphate(4-) + 3 H2O → Dihydroneopterin + 2 H+ + 3 phosphate | cytosol | 3.1.3.1 | - | -
dihydroneopterin aldolase | Dihydroneopterin → 2-Amino-4-hydroxy-6-hydroxymethyl-7,8-dihydropteridine + glycolaldehyde | cytosol | 4.1.2.25 | 742725.3.833_7.peg | -
2-amino-4-hydroxy-6-hydroxymethyldihydropteridine diphosphokinase | 2-Amino-4-hydroxy-6-hydroxymethyl-7,8-dihydropteridine + ATP → 2-Amino-4-hydroxy-6-hydroxymethyl-7,8-dihydropteridine diphosphate + AMP + H+ | cytosol | 2.7.6.3 | 742725.3.876.peg | -
dihydroneopterin aldolase | Dihydroneopterin → 6-hydroxymethyl dihydropterin + glycolaldehyde | cytosol | 4.1.2.25 | 742725.3.peg.833 | -
6-hydroxymethyl-dihydropterin pyrophosphokinase | 6-hydroxymethyl dihydropterin + ATP → 6-hydroxymethyl-dihydropterin pyrophosphate + AMP + H+ | cytosol | 2.7.6.3 | 742725.3.peg.876 | -
Meso-diaminopimelate D-dehydrogenase | meso-2,6-Diaminoheptanedioate + H2O + NADP+ ⇌ H+ + L-2-Amino-6-oxopimelate + NADPH + Ammonium | cytosol | 1.4.1.16 | 742725.3.1926.peg | -
Dihydroneopterin triphosphate pyrophosphatase | 7,8-dihydroneopterin 3-triphosphate(4-) + H2O → Dihydroneopterin monophosphate + H+ + Diphosphate | cytosol | 3.6.1.- | - | -
Dihydroneopterin monophosphate dephosphorylase | Dihydroneopterin monophosphate + H2O → Dihydroneopterin + phosphate | cytosol | 3.6.1.- | - | -
5-Formethyltetrahydrofolate Cyclo-Ligase | 5-formyltetrahydrofolate(2-) + ATP → ADP + 5,10-Methenyltetrahydrofolate + phosphate | cytosol | 6.3.3.2 | g.27472.CDS.1504 | -
GTP 7, 8-8, 9-Dihydrolase | GTP + H2O → Formamidopyrimidine nucleoside triphosphate | cytosol | 3.5.4.16 | g.27472.CDS.1667 or g.27472.CDS.954 | -
Formamidopyrimidine Nucleoside Triphosphate 7, 8-8, 9-Dihydrolase | Formamidopyrimidine nucleoside triphosphate + H2O → 2,5-Diaminopyrimidine nucleoside triphosphate + Formate + H+ | cytosol | 3.5.4.16 | g.27472.CDS.1667 or g.27472.CDS.954 | -
GTP 7, 8-8, 9-Dihydrolase | 2,5-Diaminopyrimidine nucleoside triphosphate → 2,5-Diamino-6-(5-triphosphoryl-3,4-trihydroxy-2-oxopentyl)- amino-4-oxopyrimidine | cytosol | 3.5.4.16 | g.27472.CDS.1667 or g.27472.CDS.954 | -
2-Amino-4-Hydroxy-6- (Erythro-1, 2, 3-Trihydroxypropyl) Dihydropteridine Triphosphate 7, 8-8, 9-Dihydrolase | 7,8-dihydroneopterin 3-triphosphate(4-) + H2O → 2,5-Diamino-6-(5-triphosphoryl-3,4-trihydroxy-2-oxopentyl)- amino-4-oxopyrimidine | cytosol | 3.5.4.16 | g.27472.CDS.1667 or g.27472.CDS.954 | -

Genes: 742725.3.peg.1750, 742725.3.1750_21.peg, 742725.3.1926.peg, g.27472.CDS.306, 742725.3.226_12.peg, 742725.3.1084_11_19.peg, 742725.3.833_7.peg, 742725.3.peg.833, g.27472.CDS.1350, 742725.3.peg.1533, 742725.3.1533.peg, g.27472.CDS.585, 742725.3.peg.1084, g.27472.CDS.1737, g.27472.CDS.1504, g.27472.CDS.1959, 742725.3.876.peg, 742725.3.peg.876, g.27472.CDS.1347, g.27472.CDS.1667, g.27472.CDS.954

Subsystem: Folate metabolism